Organism: Companilactobacillus bobalius DSM 19674. Proteins placed by automatic annotation (unreviewed entries).

Sub-pathway: FMN from riboflavin (ATP route)
Step 1 of 1: riboflavin kinase (EC 2.7.1.26); FAD synthase (EC 2.7.7.2). Genes: FC78_GL001196 (A0A0R1KNY4)
  riboflavin + ATP = FMN + ADP + H(+) [RHEA:14357]
  FMN + ATP + H(+) = FAD + diphosphate [RHEA:17237]

Pathway: FMN biosynthesis (cofactor biosynthesis) in Companilactobacillus bobalius DSM 19674.
